Fatty acid biosynthesis in Microbacterium trichothecenolyticum

Class: Lipid metabolism. Proteins placed by automatic annotation (unreviewed entries).

Member: beta-ketoacyl-[acyl-carrier-protein] synthase I (EC 2.3.1.41); beta-ketoacyl-[acyl-carrier-protein] synthase II (EC 2.3.1.179). Genes: fabF (RS82_03982, A0A0M2H5H9)
  a fatty acyl-[ACP] + malonyl-[ACP] + H(+) = a 3-oxoacyl-[ACP] + holo-[ACP] + CO2 [RHEA:22836]
  (9Z)-hexadecenoyl-[ACP] + malonyl-[ACP] + H(+) = 3-oxo-(11Z)-octadecenoyl-[ACP] + holo-[ACP] + CO2 [RHEA:55040]
Other members. Genes: acpP_2 (RS82_03981, A0A0M2H764)
